L-lysine biosynthesis via DAP pathway in Paracoccus limosus

Class: Amino-acid biosynthesis. Proteins placed by automatic annotation (unreviewed entries).

Sub-pathway: (S)-tetrahydrodipicolinate from L-aspartate
Step 1 of 4: aspartate kinase (EC 2.7.2.4). Genes: GL279_01615 (A0A844H1F8)
  L-aspartate + ATP = 4-phospho-L-aspartate + ADP [RHEA:23776]
Step 2 of 4: aspartate-semialdehyde dehydrogenase (EC 1.2.1.11). Genes: asd (GL279_01885, A0A844H1B8)
  L-aspartate 4-semialdehyde + phosphate + NADP(+) = 4-phospho-L-aspartate + NADPH + H(+) [RHEA:24284]
Step 3 of 4: 4-hydroxy-tetrahydrodipicolinate synthase (EC 4.3.3.7). Genes: dapA (GL279_14635, A0A844H8Z2)
  L-aspartate 4-semialdehyde + pyruvate = (2S,4S)-4-hydroxy-2,3,4,5-tetrahydrodipicolinate + H2O + H(+) [RHEA:34171]
Step 4 of 4: 4-hydroxy-tetrahydrodipicolinate reductase (EC 1.17.1.8). Genes: dapB (GL279_01785, A0A844H199)
  (S)-2,3,4,5-tetrahydrodipicolinate + NAD(+) + H2O = (2S,4S)-4-hydroxy-2,3,4,5-tetrahydrodipicolinate + NADH + H(+) [RHEA:35323]
  (S)-2,3,4,5-tetrahydrodipicolinate + NADP(+) + H2O = (2S,4S)-4-hydroxy-2,3,4,5-tetrahydrodipicolinate + NADPH + H(+) [RHEA:35331]

Sub-pathway: LL-2,6-diaminopimelate from (S)-tetrahydrodipicolinate (succinylase route)
Step 1 of 3: 2,3,4,5-tetrahydropyridine-2,6-dicarboxylate N-succinyltransferase (EC 2.3.1.117). Genes: dapD (GL279_08780, A0A844H544)
  (S)-2,3,4,5-tetrahydrodipicolinate + succinyl-CoA + H2O = (S)-2-succinylamino-6-oxoheptanedioate + CoA [RHEA:17325]
Step 3 of 3: succinyl-diaminopimelate desuccinylase (EC 3.5.1.18). Genes: dapE (GL279_04505, A0A844H2R7)
  N-succinyl-(2S,6S)-2,6-diaminopimelate + H2O = (2S,6S)-2,6-diaminopimelate + succinate [RHEA:22608]

Sub-pathway: DL-2,6-diaminopimelate from LL-2,6-diaminopimelate
Step 1 of 1: diaminopimelate epimerase (EC 5.1.1.7). Genes: dapF (GL279_02535, A0A844H1Y4)
  (2S,6S)-2,6-diaminopimelate = meso-2,6-diaminopimelate [RHEA:15393]

Sub-pathway: L-lysine from DL-2,6-diaminopimelate
Step 1 of 1: diaminopimelate decarboxylase (EC 4.1.1.20). Genes: lysA (GL279_12340, A0A844H7G0)
  meso-2,6-diaminopimelate + H(+) = L-lysine + CO2 [RHEA:15101]
